Pathway: Teichoic acid biosynthesis - Pantoea ananatis PA13
KEGG pathway paq00552
Organism: Pantoea ananatis PA13 (Prokaryotes > Bacteria > Enterobacteria > Pantoea)
Genes are placed on KEGG's reference pathway by orthology. The organism may not use every step.
Class: Metabolism > Glycan biosynthesis and metabolism

Teichoic acids (TAs) are a class of cell surface glycopolymers found in the cell wall of Gram-positive bacteria. They are anionic polymers consisting of glycerol phosphate (GroP) or ribitol phosphate (RboP) repeat units linked by phosphodiester bonds. There are two types of teichoic acids: wall teichoic acid (WTA), which is attached to peptidoglycan by a disaccharide linkage unit, and lipoteichoic acid (LTA), which is attached to the plasma membrane by the Glc-DAG anchor. The repat units of both WTA and LTA may further be modified by glycosyl residues and/or D-alanine esters, generating structural variations.

Reactions
* di-trans,poly-cis-Undecaprenyl diphosphate => di-trans,poly-cis-Undecaprenyl phosphate. di-trans,poly-cis-Undecaprenyl diphosphate + H2O <=> di-trans,poly-cis-Undecaprenyl phosphate + Orthophosphate (R05627, EC 3.6.1.27). Catalysed by undecaprenyl-diphosphatase: PAGR_g0694; undecaprenyl-diphosphatase: PAGR_g2563, PAGR_g2841.
* UDP-N-acetyl-D-glucosamine + di-trans,poly-cis-Undecaprenyl phosphate => N-Acetyl-alpha-D-glucosaminyl-diphospho-ditrans,octacis-undecaprenol. UDP-N-acetyl-D-glucosamine + di-trans,poly-cis-Undecaprenyl phosphate <=> N-Acetyl-alpha-D-glucosaminyl-diphospho-ditrans,octacis-undecaprenol + UMP (R12859, EC 2.7.8.33). Catalysed by UDP-GlcNAc:undecaprenyl-phosphate/decaprenyl-phosphate GlcNAc-1-phosphate transferase: PAGR_g1537, PAGR_g4129.

Compounds on the reference map, across all species
UDP-N-acetyl-alpha-D-glucosamine; Choline; D-Alanine; CDP-choline; Phosphatidylglycerol; CDP-glycerol; Choline phosphate; 1,2-Diacyl-sn-glycerol; CDP-ribitol; di-trans,poly-cis-Undecaprenyl diphosphate; UDP-2-acetamido-4-dehydro-2,6-dideoxyglucose; di-trans,poly-cis-Undecaprenyl phosphate; N-Acetyl-beta-D-mannosaminyl-(1->4)-N-acetyl-alpha-D-glucosaminyl-diphospho-ditrans,octacis-undecaprenol; UDP-D-glucose; UDP-D-galactose; UDP-N-acetyl-D-glucosamine; UDP-N-acetyl-D-galactosamine; UDP-N-acetyl-D-mannosamine; beta-GlcNAc-P-undecaprenol; N-Acetyl-alpha-D-glucosaminyl-diphospho-ditrans,octacis-undecaprenol; 4-O-[(2R)-1-Glycerophospho]-N-acetyl-beta-D-mannosaminyl-(1->4)-N-acetyl-alpha-D-glucosaminyl-diphospho-ditrans,octacis-undecaprenol; PolyGroP-WTA; alpha-Glycosylated WTA; Und-PP-GlcNAc-ManNAc-GroP-RboP; PolyRboP-WTA; beta-Glycosylated WTA; (Ala)1 (Glc)1 (GlcNAc)1 (Gro)1 (ManNAc)1 (Rib-ol)2 (*)1 (P)3 (PP-Und)1; (GlcNAc)1 (Gro)2 (ManNAc)1 (P)2 (PP-Und)1; (GlcNAc)1 (Gro)2 (ManNAc)1 (Rib-ol)1 (*)1 (P)3 (PP-Und)1; alpha-O-GlcNAcylated WTA; (Ala)1 (GlcNAc)2 (Gro)2 (ManNAc)1 (Rib-ol)1 (*)1 (P)3 (PP-Und)1; beta-O-GlcNAcylated WTA; (Ala)1 (GlcNAc)2 (Gro)2 (ManNAc)1 (Rib-ol)1 (*)1 (P)3 (PP-Und)1; (GlcNAc)2 (Gro)2 (ManNAc)1 (Rib-ol)1 (*)1 (P)3 (PP-Und)1; (Ala)1 (GlcNAc)2 (Gro)2 (ManNAc)1 (Rib-ol)1 (*)1 (P)3 (PP-Und)1; (Ala)1 (Glc)1 (GlcNAc)1 (Gro)2 (ManNAc)1 (*)1 (P)2 (PP-Und)1; beta-Glc-DAG; Glc2-DAG; GroP-Glc2DAG; Polyglycerolphosphate lipoteichoic acid; (DAG)1 (Glc)2 (GlcNAc)1 (Gro)2 (*)1 (P)2; (Ala)1 (DAG)1 (Glc)2 (GlcNAc)1 (Gro)2 (*)1 (P)2; alpha-Glc-DAG; GalGlc-DAG; GroP-Gal-Glc-DAG; Polyglycerolphosphate lipoteichoic acid; Und-P-Gal; (DAG)1 (Gal)2 (Glc)1 (Gro)2 (*)1 (P)2; (Ala)1 (DAG)1 (Gal)2 (Glc)1 (Gro)2 (*)1 (P)2; UDP-AATGal; (FucNAc4N)1 (PP-Und)1; (FucNAc4N)1 (Glc)1 (PP-Und)1; (FucNAc4N)1 (Glc)1 (Rib-ol)1 (P)1 (PP-Und)1; (FucNAc4N)1 (GalNAc)1 (Glc)1 (Rib-ol)1 (P)1 (PP-Und)1; (FucNAc4N)1 (GalNAc)2 (Glc)1 (Rib-ol)1 (P)1 (PP-Und)1; (Cho)1 (FucNAc4N)1 (GalNAc)2 (Glc)1 (Rib-ol)1 (P)2 (PP-Und)1; (Cho)2 (FucNAc4N)1 (GalNAc)2 (Glc)1 (Rib-ol)1 (P)3 (PP-Und)1; (Cho)4 (FucNAc4N)2 (GalNAc)4 (Glc)2 (Rib-ol)2 (*)1 (P)6 (PP-Und)1; (Cho)4 (DAG)1 (FucNAc4N)2 (GalNAc)4 (Glc)3 (Rib-ol)2 (*)1 (P)6

Related pathways
* Glycerolipid metabolism; Terpenoid backbone biosynthesis
